Methionine biosynthesis in Kocuria rhizophila DC2201

Genome GCF_000010285.1 (Actinomycetota); 6 of 10 orthologous groups present.

- ThrA, Homoserine dehydrogenase (COG0460; EC 1.1.1.3): KRH_RS04660 (WP_012398032.1, 438 aa)
- MetC, Cystathionine gamma-synthase (COG0626; EC 2.5.1.48): KRH_RS00520 (WP_012397185.1, 377 aa), KRH_RS09280 (WP_012398948.1, 376 aa), KRH_RS10350 (WP_012399161.1, 414 aa)
- MET2, Homoserine O-acetyltransferase (COG2021; EC 2.3.1.31): KRH_RS08175 (WP_012398727.1, 388 aa)
- MET17, O-acetylhomoserine sulfhydrylase (COG2873; EC 2.5.1.49): KRH_RS08180 (WP_012398728.1, 511 aa), KRH_RS10345 (WP_012399160.1, 439 aa)
- MetE, Methionine synthase II (cobalamin-independent) (COG0620; EC 2.1.1.14): KRH_RS01125 (WP_012397306.1, 403 aa), KRH_RS10340 (WP_012399159.1, 812 aa)
- MetK, S-adenosylmethionine synthetase (COG0192; EC 2.5.1.6): KRH_RS06490 (WP_012398394.1, 401 aa)
Not found in this genome: MetA (COG1897), MetH1 (COG0646), MetH2 (COG1410), MetK2 (COG1812)
